L-histidine biosynthesis in Micromonospora eburnea

Class: Amino-acid biosynthesis. Proteins placed by automatic annotation (unreviewed entries).

Sub-pathway: L-histidine from 5-phospho-alpha-D-ribose 1-diphosphate
Step 1 of 9: ATP phosphoribosyltransferase (EC 2.4.2.17). Genes: hisG (GA0070604_1984, A0A1C6U767)
  1-(5-phospho-beta-D-ribosyl)-ATP + diphosphate = 5-phospho-alpha-D-ribose 1-diphosphate + ATP [RHEA:18473]
Step 2 of 9: phosphoribosyl-ATP diphosphatase (EC 3.6.1.31). Genes: hisE (GA0070604_1983, A0A1C6U770)
  1-(5-phospho-beta-D-ribosyl)-ATP + H2O = 1-(5-phospho-beta-D-ribosyl)-5'-AMP + diphosphate + H(+) [RHEA:22828]
Step 3 of 9: phosphoribosyl-AMP cyclohydrolase (EC 3.5.4.19); phosphoribosyl-ATP diphosphatase (EC 3.6.1.31). Genes: hisI (GA0070604_4554, A0A1C6V5R2)
  1-(5-phospho-beta-D-ribosyl)-5'-AMP + H2O = 1-(5-phospho-beta-D-ribosyl)-5-[(5-phospho-beta-D-ribosylamino)methylideneamino]imidazole-4-carboxamide [RHEA:20049]
  1-(5-phospho-beta-D-ribosyl)-ATP + H2O = 1-(5-phospho-beta-D-ribosyl)-5'-AMP + diphosphate + H(+) [RHEA:22828]
Step 4 of 9: 1-(5-phosphoribosyl)-5-[(5-phosphoribosylamino)methylideneamino]imidazole-4-carboxamide isomerase (EC 5.3.1.16). Genes: hisA (GA0070604_4570, A0A1C6V6H8)
  1-(5-phospho-beta-D-ribosyl)-5-[(5-phospho-beta-D-ribosylamino)methylideneamino]imidazole-4-carboxamide = 5-[(5-phospho-1-deoxy-D-ribulos-1-ylimino)methylamino]-1-(5-phospho-beta-D-ribosyl)imidazole-4-carboxamide [RHEA:15469]
Step 5 of 9: imidazole glycerol-phosphate synthase (EC 4.3.2.10). Genes: hisF (GA0070604_4568, A0A1C6V6A2)
  5-[(5-phospho-1-deoxy-D-ribulos-1-ylimino)methylamino]-1-(5-phospho-beta-D-ribosyl)imidazole-4-carboxamide + L-glutamine = D-erythro-1-(imidazol-4-yl)glycerol 3-phosphate + 5-amino-1-(5-phospho-beta-D-ribosyl)imidazole-4-carboxamide + L-glutamate + H(+) [RHEA:24793]
Step 5 of 9: imidazole glycerol-phosphate synthase (EC 4.3.2.10); glutaminase (EC 3.5.1.2). Genes: hisH (GA0070604_4572, A0A1C6V724)
  5-[(5-phospho-1-deoxy-D-ribulos-1-ylimino)methylamino]-1-(5-phospho-beta-D-ribosyl)imidazole-4-carboxamide + L-glutamine = D-erythro-1-(imidazol-4-yl)glycerol 3-phosphate + 5-amino-1-(5-phospho-beta-D-ribosyl)imidazole-4-carboxamide + L-glutamate + H(+) [RHEA:24793]
  L-glutamine + H2O = L-glutamate + NH4(+) [RHEA:15889]
Step 6 of 9: imidazoleglycerol-phosphate dehydratase (EC 4.2.1.19). Genes: hisB (GA0070604_4574, A0A1C6V5Q7)
  D-erythro-1-(imidazol-4-yl)glycerol 3-phosphate = 3-(imidazol-4-yl)-2-oxopropyl phosphate + H2O [RHEA:11040]
Step 7 of 9: histidinol-phosphate transaminase (EC 2.6.1.9). Genes: hisC (GA0070604_4575, A0A1C6V5Z6)
  L-histidinol phosphate + 2-oxoglutarate = 3-(imidazol-4-yl)-2-oxopropyl phosphate + L-glutamate [RHEA:23744]
Step 8 of 9: histidinol-phosphatase (EC 3.1.3.15). Genes: GA0070604_5417 (A0A1C6VH03)
  L-histidinol phosphate + H2O = L-histidinol + phosphate [RHEA:14465]
Step 9 of 9: histidinol dehydrogenase (EC 1.1.1.23). Genes: hisD (GA0070604_4576, A0A1C6V743)
  L-histidinol + 2 NAD(+) + H2O = L-histidine + 2 NADH + 3 H(+) [RHEA:20641]
